16bestgem Undaria pinnatifida: Arg/N-end rule pathway (eukaryotic)
Organism: Undaria pinnatifida
14 reactions and 27 genes.

1. RXN-17850
   an N-terminal-L-methionyl-L-asparaginyl-[protein] + acetyl-CoA => an N-terminal-Nα-acetyl-L-methionyl-L-asparaginyl-[protein] + CoA + H+  (cytosol)
   Genes: UNPIN0262CG0060

2. RXN-17892
   an N-terminal-Nα-acetyl-L-methionyl-L-asparaginyl-[protein] + H2O => an N-terminal L-asparaginyl-[protein] + N-acetyl-L-methionine  (cytosol)
   Genes: predicted_SJ02307_vs_LG05;predicted_D_herbacea_M_contig54_12550_1_vs_LG05;predicted_S_latissima_F_contig49_12392_1_vs_LG05

3. RXN-17849
   an N-terminal L-asparaginyl-[protein] + H2O => an N-terminal L-aspartyl-[protein] + ammonium  (cytosol)
   Genes: UNPIN0480CG0060

4. RXN-17889
   an L-arginyl-[tRNAArg] + an N-terminal L-aspartyl-[protein] => a tRNAArg + an N-terminal L-arginiyl-L-aspartyl-[protein] + H+  (cytosol)
   Genes: UNPIN3044CG0020 and UNPIN2458CG0020 and UNPIN3528CG0020

5. RXN-17851
   an N-terminal-L-methionyl-L-glutaminyl-[protein] + acetyl-CoA => an N-terminal Nα-acetyl-L-methionyl-L-glutaminyl-[protein] + CoA + H+  (cytosol)
   Genes: UNPIN0262CG0060

6. RXN-17893
   an N-terminal Nα-acetyl-L-methionyl-L-glutaminyl-[protein] + H2O => an N-terminal L-glutaminyl-[protein] + N-acetyl-L-methionine  (cytosol)
   Genes: predicted_SJ02307_vs_LG05;predicted_D_herbacea_M_contig54_12550_1_vs_LG05;predicted_S_latissima_F_contig49_12392_1_vs_LG05

7. RXN-17879
   an N-terminal L-glutaminyl-[protein] + H2O => an N-terminal L-glutamyl-[protein] + ammonium  (cytosol)
   Genes: UNPIN1427CG0010 and UNPIN1026CG0010

8. RXN-17888
   an L-arginyl-[tRNAArg] + an N-terminal L-glutamyl-[protein] => a tRNAArg + an N-terminal L-arginiyl-L-glutamyl-[protein] + H+  (cytosol)
   Genes: UNPIN3044CG0020 and UNPIN2458CG0020 and UNPIN3528CG0020

9. RXN-17874
   an N-terminal-L-methionyl-L-cysteinyl-[protein] + H2O => an N-terminal L-cysteinyl-[protein] + L-methionine  (cytosol)
   Genes: (UNPIN0506CG0060) or (UNPIN0581CG0030) or (UNPIN0165CG0010 and UNPIN1570CG0010 and UNPIN1715CG0010) or (UNPIN0059CG0260) or (UNPIN1098CG0010) or (UNPIN2883CG0010 and UNPIN2625CG0060 and UNPIN2625CG0020) or (UNPIN0534CG0130 and UNPIN1813CG0010) or (UNPIN0438CG0080) or (UNPIN0062CG0350) or (UNPIN1561CG0010) or (UNPIN2883CG0010 and UNPIN1561CG0010 and UNPIN0582CG0030 and UNPIN2625CG0020 and UNPIN2625CG0060) or (UNPIN2883CG0010 and UNPIN1561CG0010 and UNPIN1098CG0010 and UNPIN0582CG0030 and UNPIN2625CG0020 and UNPIN2625CG0060) or (UNPIN0285CG0190) or (UNPIN0444CG0090 and UNPIN0444CG0100)

10. RXN-17881
   an N-terminal L-cysteinyl-[protein] + hydrogen peroxide => an N-terminal 3-sulfeno-L-alanyl-[protein] + H2O  (cytosol)

11. RXN-17882
   an N-terminal 3-sulfeno-L-alanyl-[protein] + hydrogen peroxide => an N-terminal 3-sulfino-L-alanyl-[protein] + H2O  (cytosol)

12. RXN-17883
   an N-terminal 3-sulfino-L-alanyl-[protein] + hydrogen peroxide => an N-terminal 3-sulfo-L-alanyl-[protein] + H2O + H+  (cytosol)

13. RXN-17891
   an L-arginyl-[tRNAArg] + an N-terminal 3-sulfo-L-alanyl-[protein] => a tRNAArg + an N-terminal L-arginiyl-3-sulfo-L-alanyl-[protein] + H+  (cytosol)
   Genes: UNPIN3044CG0020 and UNPIN2458CG0020 and UNPIN3528CG0020

14. RXN-17890
   an N-terminal 3-sulfino-L-alanyl-[protein] + an L-arginyl-[tRNAArg] => a tRNAArg + an N-terminal L-arginiyl-3-sulfino-L-alanyl-[protein] + H+  (cytosol)
   Genes: UNPIN3044CG0020 and UNPIN2458CG0020 and UNPIN3528CG0020